MapMan bin: RNA processing > organelle RNA modification > C-to-U RNA editing > ORRM-type RNA editing factor activities > RNA editing factor *(ORRM3)
Species: Solanum tuberosum
Database: MapMan bin assignment (Mercator4 v7, UniTato)
Identifier: 15.7.3.2.3
Parent bin: RNA processing > organelle RNA modification > C-to-U RNA editing > ORRM-type RNA editing factor activities

Genes assigned to this bin (5):
- Soltu.DM.05G023950
- Soltu.DM.02G009300
- Soltu.DM.02G030950
- Soltu.DM.10G026190
- Soltu.DM.09G029580
